Organism: Streptomyces cadmiisoli. Proteins placed by automatic annotation (unreviewed entries).

Sub-pathway: heme O from protoheme
Step 1 of 1: heme o synthase (EC 2.5.1.141). Genes: ctaB (DN051_28885, A0A2Z4J689)
  heme b + (2E,6E)-farnesyl diphosphate + H2O = Fe(II)-heme o + diphosphate [RHEA:28070]

Pathway: heme O biosynthesis (porphyrin-containing compound metabolism) in Streptomyces cadmiisoli.
